L-methionine biosynthesis via salvage pathway in Hanseniaspora valbyensis NRRL Y-1626

Class: Amino-acid biosynthesis. Proteins placed by automatic annotation (unreviewed entries).

Sub-pathway: S-methyl-5-thio-alpha-D-ribose 1-phosphate from S-methyl-5'-thioadenosine (phosphorylase route)
Step 1 of 1: S-methyl-5'-thioadenosine phosphorylase (EC 2.4.2.28). Genes: MEU1 (HANVADRAFT_51374, A0A1B7TI96)
  S-methyl-5'-thioadenosine + phosphate = 5-(methylsulfanyl)-alpha-D-ribose 1-phosphate + adenine [RHEA:11852]
